Organism: Equus caballus

Receptors in cell-cell communication lists:
1. FGFR1: listed by ConnectomeDB2025; inferred from the human pair; PMID 33975953
2. FGFR2: listed by ConnectomeDB2025; inferred from the human pair; PMID 33975953
3. FGFR3: listed by ConnectomeDB2025; inferred from the human pair; PMID 33975953
4. FGFR4: listed by ConnectomeDB2025; inferred from the human pair; PMID 33975953

Ligand: FAM3B